# ABC transporters - Endozoicomonas montiporae
KEGG pathway emp02010
Organism: Endozoicomonas montiporae (Prokaryotes > Bacteria > other Gammaproteobacteria > Endozoicomonas)
The steps and any description are KEGG's general ones. This genome's genes are matched to them by orthology.
Class: Environmental Information Processing > Membrane transport

[Interactions and regulation (reference wiring, genes placed by orthology)]
* Orthophosphate is linked to the complex of pstB1/pstB2 + pstA1/pstA2 + pstC1/pstC2 + pstS1/pstS2 (relation type not given).
* Nitrate/Nitrite/Cyanate is linked to the complex of nrtC + nrtB + nrtA (relation type not given).
* Capsular polysaccharide is linked to the complex of kpsM + kpsT + kpsE (relation type not given).
* Lipopolysaccharide is linked to the complex of EZMO1_2785 [wzt] + EZMO1_2786 [wzm] (relation type not given).
* Alkanesulfonate is linked to EZMO1_3915 [ssuB] (relation type not given).
* 4-Amino-5-hydroxymethyl-2-methylpyrimidine/N-Formyl-4-amino-5-aminomethyl-2-methylpyrimidine is linked to the complex of thiZ + thiX + thiY (relation type not given).
* L-Arginine is linked to the complex of artP + artQ + artM + artI (relation type not given).
* Fe3+ is linked to the complex of afuC + afuB + afuA (relation type not given).
* Molybdate is linked to the complex of modC + modB + modA/EZMO1_0358 [modA] (relation type not given).
* L-Cystine is linked to EZMO1_3862 [tcyA] (relation type not given).
* L-Amino acid is linked to the complex of aapP + aapM + aapQ + aapJ (relation type not given).
* Lipoprotein is linked to the complex of lolD + lolC (relation type not given).
* Putrescine is linked to the complex of potI + potG + potF + potH (relation type not given).
* S-Methyl-L-cysteine is linked to the complex of EZMO1_3406 [yxeN] + EZMO1_3405 [yxeM] (relation type not given).
* Lipopolysaccharide is linked to the complex of lptB + lptG + lptF (relation type not given).
* Heme is linked to the complex of ccmA1/ccmA2 + ccmB1/ccmB2 + ccmC1/ccmC2 (relation type not given).
* Maltose/Maltodextrin is linked to the complex of malK1/malK2/msmX + malG1/malG2 + malF1/malF2 + malE1/malE2 (relation type not given).
* Betaine/Choline/L-Proline is linked to the complex of proV + proW + proX (relation type not given).
* Galactose oligosaccharide/Cyclomaltodextrin/Maltodextrin is linked to malK1/malK2/msmX (relation type not given).
* L-Valine/L-Leucine/L-Isoleucine is linked to the complex of livF + livG + livM + livH + livK (relation type not given).
* Melibiose/Raffinose/Isomaltotriose is linked to msmX (relation type not given).
* Mannitol/D-Sorbitol is linked to malK1/malK2/msmX (relation type not given).
* D-Methionine is linked to the complex of metN + metI + metQ (relation type not given).
* Sucrose/Maltose/alpha,alpha-Trehalose is linked to msmX (relation type not given).
* Oligopeptide is linked to the complex of oppF + oppD + oppC + oppB + oppA (relation type not given).
* alpha,alpha-Trehalose/Maltose is linked to malK1/malK2 (relation type not given).
* Cellobiose is linked to msmX (relation type not given).
* alpha-1,5-L-Arabinobiose/alpha-1,5-L-Arabinotriose/alpha-1,5-L-Arabinotetraose is linked to msmX (relation type not given).
* Chitobiose is linked to msmX (relation type not given).
* Phospholipid is linked to the complex of mlaF/EZMO1_1599 [mlaF] + mlaE/EZMO1_1600 [mlaE] + mlaC + mlaD/EZMO1_1598 [mlaD] + mlaB (relation type not given).
* D-Glucose/D-Mannose is linked to the complex of msmX + gtsA (relation type not given).
* Zinc cation is linked to the complex of znuC + znuB + znuA (relation type not given).
* AI-2/D-Ribose/D-Xylose is linked to the complex of rbsA + rbsC + rbsB (relation type not given).

[Genes]
* livG (EZMO1_0902): leucine\/isoleucine\/valine transporter ATP-binding subunit [K01995]
* livF (EZMO1_0903): high-affinity amino acid ABC transporter ATP-binding protein [K01996]
* livH (EZMO1_0900): branched-chain amino acid transporter permease subunit LivH [K01997]
* livM (EZMO1_0901): leucine\/isoleucine\/valine transporter permease subunit [K01998]
* livK (EZMO1_0899): leucine ABC transporter subunit substrate-binding protein LivK [K01999]
* proV (EZMO1_2847): glycine betaine\/proline transport system ATP-binding protein [K02000; EC 7.6.2.9]
* proW (EZMO1_2848): glycine betaine\/proline transport system permease protein [K02001]
* proX (EZMO1_2849): glycine betaine\/proline transport system substrate-binding protein [K02002]
* afuC (EZMO1_4957): iron(III) transport system ATP-binding protein [K02010; EC 7.2.2.7]
* afuB (EZMO1_4956): iron(III) transport system permease protein [K02011]
* afuA (EZMO1_4955): iron(III) transport system substrate-binding protein [K02012]
* modC (EZMO1_1767): molybdate ABC transporter, ATPase subunit [K02017; EC 7.3.2.5]
* modB (EZMO1_1768): molybdate ABC transporter inner membrane subunit [K02018]
* EZMO1_0358: hypothetical protein [K02020]
* modA (EZMO1_1769): molybdenum ABC transporter periplasmic molybdate-binding protein [K02020]
* pstB1 (EZMO1_0218): phosphate ABC transporter ATP-binding protein [K02036; EC 7.3.2.1]
* pstB2 (EZMO1_1193): phosphate ABC transporter ATP-binding protein [K02036; EC 7.3.2.1]
* pstC1 (EZMO1_0220): phosphate ABC transporter permease [K02037]
* pstC2 (EZMO1_1195): phosphate ABC transporter permease [K02037]
* pstA1 (EZMO1_0219): phosphate ABC transporter permease [K02038]
* pstA2 (EZMO1_1194): phosphate ABC transporter permease [K02038]
* pstS1 (EZMO1_0222): phosphate ABC transporter substrate-binding protein [K02040]
* pstS2 (EZMO1_1196): phosphate ABC transporter, periplasmic phosphate-binding protein [K02040]
* EZMO1_1599: phospholipid\/cholesterol\/gamma-HCH transport system ATP-binding protein [K02065]
* mlaF (EZMO1_4112): phospholipid\/cholesterol\/gamma-HCH transport system ATP-binding protein [K02065]
* EZMO1_1600: STAS domain transporter [K02066]
* mlaE (EZMO1_4111): phospholipid\/cholesterol\/gamma-HCH transport system permease protein [K02066]
* EZMO1_1598: paraquat-inducible protein B [K02067]
* mlaD (EZMO1_4110): phospholipid\/cholesterol\/gamma-HCH transport system substrate-binding protein [K02067]
* metN (EZMO1_3199): D-methionine ABC transporter ATP-binding protein [K02071]
* metI (EZMO1_3198): D-methionine transport system permease protein [K02072]
* metQ (EZMO1_3197): D-methionine transport system substrate-binding protein [K02073]
* ccmA1 (EZMO1_2206): heme exporter subunit CcmA [K02193; EC 7.6.2.5]
* ccmA2 (EZMO1_3011): heme exporter subunit CcmA [K02193; EC 7.6.2.5]
* ccmB1 (EZMO1_2207): heme exporter protein CcmB [K02194]
* ccmB2 (EZMO1_3010): heme exporter protein CcmB [K02194]
* ccmC1 (EZMO1_2208): heme exporter protein CcmC [K02195]
* ccmC2 (EZMO1_3558): heme exporter protein CcmC [K02195]
* ccmD1 (EZMO1_2209): heme exporter protein CcmD [K02196]
* ccmD2 (EZMO1_3557): heme exporter protein D [K02196]
* EZMO1_3862: amino acid ABC transporter periplasmic protein [K02424]
* lptB (EZMO1_4118): lipopolysaccharide export system ATP-binding protein [K06861; EC 7.5.2.5]
* lptF (EZMO1_1743): lipopolysaccharide export system permease protein [K07091]
* mlaB (EZMO1_4108): phospholipid transport system transporter-binding protein [K07122]
* mlaC (EZMO1_4109): phospholipid transport system substrate-binding protein [K07323]
* kpsM (EZMO1_4837): capsular polysaccharide transport system permease protein [K09688]
* kpsT (EZMO1_4836): capsular polysaccharide transport system ATP-binding protein [K09689; EC 7.6.2.12]
* EZMO1_2786: lipopolysaccharide transport system permease protein [K09690]
* EZMO1_2785: lipopolysaccharide transport system ATP-binding protein [K09691; EC 7.5.2.14]
* lolC (EZMO1_3004): lipoprotein release ABC transporter permease [K09808]
* lolD (EZMO1_3003): lipoprotein releasing system, ATP-binding protein [K09810; EC 7.6.2.-]
* ftsX (EZMO1_4485): cell division protein FtsX [K09811]
* ftsE (EZMO1_4486): cell division protein FtsE [K09812]
* znuA (EZMO1_0092): zinc ABC transporter substrate-binding protein [K09815]
* znuB (EZMO1_0071): ABC-type Mn2+\/Zn2+ transport system, permease component [K09816]
* znuC (EZMO1_0072): zinc transport protein ZnuC [K09817; EC 7.2.2.20]
* aapJ (EZMO1_4089): general L-amino acid transport system substrate-binding protein [K09969]
* aapQ (EZMO1_4088): general L-amino acid transport system permease protein [K09970]
* aapM (EZMO1_4087): general L-amino acid transport system permease protein [K09971]
* aapP (EZMO1_4086): general L-amino acid transport system ATP-binding protein [K09972; EC 7.4.2.1]
* artI (EZMO1_1608): arginine transport system substrate-binding protein [K09997]
* artM (EZMO1_1610): arginine transporter permease subunit ArtM [K09998]
* artQ (EZMO1_1609): arginine transporter permease subunit ArtQ [K09999]
* artP (EZMO1_1607): arginine ABC transporterATP-binding protein ArtP [K10000; EC 7.4.2.1]
* kpsE (EZMO1_4835): capsular polysaccharide transport system permease protein [K10107]
* malE1 (EZMO1_1119): maltose ABC transporter periplasmic protein [K10108]
* malE2 (EZMO1_1130): maltose ABC transporter periplasmic protein [K10108]
* malF1 (EZMO1_1118): maltose transport system permease protein [K10109]
* malF2 (EZMO1_1129): maltose transport system permease protein [K10109]
* malG1 (EZMO1_1117): maltose transporter permease [K10110]
* malG2 (EZMO1_1128): maltose transporter permease [K10110]
* malK1 (EZMO1_1116): maltose\/maltodextrin import ATP-binding protein MalK [K10111; EC 7.5.2.-]
* malK2 (EZMO1_1127): maltose\/maltodextrin import ATP-binding protein MalK [K10111; EC 7.5.2.-]
* msmX (EZMO1_0854): multiple sugar transport system ATP-binding protein [K10112; EC 7.5.2.-]
* rbsB (EZMO1_0738): periplasmic binding protein\/LacI transcriptional regulator [K10439]
* rbsC (EZMO1_0739): inner-membrane translocator [K10440]
* rbsA (EZMO1_0740): putative ribose\/galactose\/methyl galactoside import ATP-binding protein [K10441; EC 7.5.2.7]
* oppF (EZMO1_0040): oligopeptide ABC transporter ATP-binding protein [K10823]
* potF (EZMO1_3504): putrescine transport system substrate-binding protein [K11073]
* potI (EZMO1_3508): putrescine transport system permease protein [K11074]
* potH (EZMO1_3506): putrescine transport system permease protein [K11075]
* potG (EZMO1_3505): putrescine transport system ATP-binding protein [K11076; EC 7.6.2.16]
* msbA (EZMO1_3966): lipid A ABC exporter, fused ATPase and inner membrane subunits MsbA [K11085; EC 7.5.2.6]
* lptG (EZMO1_1744): lipopolysaccharide export system permease protein [K11720]
* lapB1 (EZMO1_0310): ATP-binding cassette, subfamily C, bacterial LapB [K12541]
* lapB2 (EZMO1_1322): ATP-binding cassette, subfamily C, bacterial LapB [K12541]
* lapB3 (EZMO1_2166): ATP-binding cassette, subfamily C, bacterial LapB [K12541]
* yejA1_1 (EZMO1_2420): microcin C transport system substrate-binding protein [K13893]
* yejA1_2 (EZMO1_2421): microcin C transport system substrate-binding protein [K13893]
* yejA2 (EZMO1_2593): microcin C transport system substrate-binding protein [K13893]
* yejA3 (EZMO1_2594): microcin C transport system substrate-binding protein [K13893]
* yejA4 (EZMO1_2595): microcin C transport system substrate-binding protein [K13893]
* yejA5 (EZMO1_2771): microcin C transport system substrate-binding protein [K13893]
* yejA6 (EZMO1_4054): microcin C transport system substrate-binding protein [K13893]
* yejB1 (EZMO1_2419): microcin C transport system permease protein [K13894]
* yejE1 (EZMO1_2418): microcin C transport system permease protein [K13895]
* yejF1 (EZMO1_2417): microcin C transport system ATP-binding protein [K13896]
* EZMO1_3915: NitT\/TauT family transport system ATP-binding protein [K15555; EC 7.6.2.14]
* nrtA (EZMO1_3488): nitrate ABC transporter periplasmic nitrate-binding protein [K15576]
* nrtB (EZMO1_3489): nitrate ABC transporter permease [K15577]
* nrtC (EZMO1_3490): nitrate ABC transporter ATP-binding protein [K15578; EC 7.3.2.4]
* oppA (EZMO1_0044): oligopeptide ABC transporter ATP-binding protein [K15580]
* oppB (EZMO1_0043): oligopeptide ABC transporter permease protein [K15581]
* oppC (EZMO1_0042): oligopeptide ABC transporter permease protein [K15582]
* oppD (EZMO1_0041): oligopeptide ABC transporter ATP-binding protein [K15583]
* thiY (EZMO1_4639): hydroxymethylpyrimidine transport system substrate-binding protein [K15598]
* thiX (EZMO1_4638): hydroxymethylpyrimidine transport system permease protein [K15599]
* thiZ (EZMO1_4637): hydroxymethylpyrimidine transport system ATP-binding protein [K15600]
* cydC (EZMO1_2887): cysteine\/glutathione ABC transporter membrane\/ATP-binding component [K16012]
* cydD (EZMO1_2888): cysteine\/glutathione ABC transporter membrane\/ATP-binding protein [K16013]
* EZMO1_3405: putative amino-acid transport system substrate-binding protein [K16961]
* EZMO1_3406: putative amino-acid transport system permease protein [K16962]
* gtsA (EZMO1_3628): sugar ABC transporter periplasmic protein [K17315]
* mdlA (EZMO1_0616): multidrug ABC transporter ATP-binding protein [K18889]
* mdlB (EZMO1_0615): multidrug ABC transporter ATP-binding protein [K18890]
